L-lysine degradation via saccharopine pathway in Virgibacillus pantothenticus

Class: Amino-acid degradation. Proteins placed by automatic annotation (unreviewed entries).

Sub-pathway: glutaryl-CoA from L-lysine
Step 6 of 6: dihydrolipoyllysine-residue succinyltransferase (EC 2.3.1.61). Genes: AFK71_03660 (A0A0L0QUN6)
  N(6)-[(R)-dihydrolipoyl]-L-lysyl-[protein] + succinyl-CoA = N(6)-[(R)-S(8)-succinyldihydrolipoyl]-L-lysyl-[protein] + CoA [RHEA:15213]
